Capsule polysaccharide biosynthesis in Gemmata obscuriglobus

Class: Capsule biogenesis. Proteins placed by automatic annotation (unreviewed entries).

Member: protein-tyrosine-phosphatase (EC 3.1.3.48). Genes: C1280_25850 (A0A2Z3HFH0)
  O-phospho-L-tyrosyl-[protein] + H2O = L-tyrosyl-[protein] + phosphate [RHEA:10684]
